MapMan bin: DNA damage response > homologous recombination repair (HR) > Smc5-Smc6 complex > NSE1-NSE3-NSE4 subcomplex > component NSE3
Species: Vaccinium macrocarpon
Database: MapMan bin assignment (PLAZA 5.0)
Identifier: 14.3.6.2.3
Parent bin: DNA damage response > homologous recombination repair (HR) > Smc5-Smc6 complex > NSE1-NSE3-NSE4 subcomplex

Genes assigned to this bin (1):
- vmacro13466
